# Two-component system - Nostoc edaphicum
KEGG pathway ned02020
Organism: Nostoc edaphicum (Prokaryotes > Bacteria > Cyanobacteriota > Nostoc)
Projected from a reference pathway through KEGG orthologs, so not all of it need apply to this organism.
Class: Environmental Information Processing > Signal transduction

Two-component signal transduction systems enable bacteria to sense, respond, and adapt to changes in their environment or in their intracellular state. Each two-component system consists of a sensor protein-histidine kinase (HK) and a response regulator (RR). In the prototypical two-component pathway, the sensor HK phosphorylates its own conserved His residue in response to a signal(s) in the environment. Subsequently, the phosphoryl group of HK is transferred onto a specific Asp residue on the RR. The activated RR can then effect changes in cellular physiology, often by regulating gene expression. Two-component pathways thus often enable cells to sense and respond to stimuli by inducing changes in transcription.

Interactions and regulation (reference wiring, genes placed by orthology)
* Key: -> activation, -| inhibition, => induced expression, =| repressed expression, --- binding, -+- dissociation, ..> indirect effect, -/- lost interaction, ... state change.
* Orthophosphate is linked to HUN01_26900 [phoR] (relation type not given)
* HUN01_26900 [phoR] -> HUN01_26905 [phoB]; HUN01_23420 [phoB1]/HUN01_29415 [phoB1] (phosphorylation)
* HUN01_23420 [phoB1]/HUN01_29415 [phoB1] => HUN01_09450 [phoD]/HUN01_22125 [phoD]/HUN01_23310 [phoD]
* Copper is linked to HUN01_12335 [cusS] (relation type not given)
* Potassium cation -> HUN01_09320 [kdpD]
* HUN01_10250 [liaR] => HUN01_10250 [liaR]
* Nickel is linked to HUN01_10510 [nrsS] (relation type not given)
* HUN01_10510 [nrsS] -> HUN01_10505 [nrsR] (phosphorylation)
* HUN01_10505 [nrsR] => HUN01_10485 [nrsB]; HUN01_10480 [nrsA]
* Manganese is linked to HUN01_18340 [manS] (relation type not given)
* HUN01_18340 [manS] -> HUN01_18320 [manR] (phosphorylation)
* HUN01_18320 [manR] =| HUN01_11160 [mntC]; HUN01_11155 [mntA]; HUN01_11150 [mntB]
* HUN01_03765 [nblS] -> HUN01_24515 [nblR] (phosphorylation)
* HUN01_21040 [sasA] -> HUN01_31530 [rpaA] (phosphorylation)
* Hydrogen is linked to the complex of HUN01_07585 [hupU] + HUN01_07580 [hupV] (relation type not given)
* HUN01_21895 [pilJ] -> HUN01_21910 [pilG]; HUN01_11120 [pilH]/HUN01_21905 [pilH] (phosphorylation)
* HUN01_21900 [cheW] -> HUN01_06590 [cheB]/HUN01_11145 [cheB]/HUN01_17455 [cheBR] (phosphorylation)
* the complex of HUN01_24080 [pixI]/HUN01_26275 [pixI] + HUN01_12315 [pixJ]/HUN01_24085 [pixJ]/HUN01_26280 [pixJ] + HUN01_24095 [pixL]/HUN01_26285 [pixL] -> HUN01_18930 [pixG] group (HUN01_18930 [pixG], HUN01_19425 [pixG], HUN01_24070 [pixG], HUN01_26260 [pixG]); HUN01_18925 [pixH]/HUN01_24075 [pixH]/HUN01_26270 [pixH] (phosphorylation)

Genes
* HUN01_26900: histidine kinase [K07636; EC 2.7.13.3]
* HUN01_26905: response regulator transcription factor [K07657]
* HUN01_23420: response regulator [K07658]
* HUN01_29415: response regulator transcription factor [K07658]
* HUN01_09450: alkaline phosphatase [K01113; EC 3.1.3.1]
* HUN01_22125: alkaline phosphatase [K01113; EC 3.1.3.1]
* HUN01_23310: alkaline phosphatase [K01113; EC 3.1.3.1]
* HUN01_01825: phosphate ABC transporter substrate-binding protein [K02040]
* HUN01_08435: substrate-binding domain-containing protein [K02040]
* HUN01_09985: PstS family phosphate ABC transporter substrate-binding protein [K02040]
* HUN01_14615: substrate-binding domain-containing protein [K02040]
* HUN01_18275: PstS family phosphate ABC transporter substrate-binding protein [K02040]
* HUN01_18395: PstS family phosphate ABC transporter substrate-binding protein [K02040]
* HUN01_27875: PstS family phosphate ABC transporter substrate-binding protein [K02040]
* pstS (HUN01_30730): phosphate ABC transporter substrate-binding protein PstS [K02040]
* HUN01_31125: substrate-binding domain-containing protein [K02040]
* HUN01_31135: PstS family phosphate ABC transporter substrate-binding protein [K02040]
* HUN01_12780: efflux RND transporter periplasmic adaptor subunit [K07799]
* HUN01_12785: efflux RND transporter permease subunit [K07788]
* HUN01_12335: HAMP domain-containing protein [K07644; EC 2.7.13.3]
* HUN01_09320: sensor histidine kinase KdpD [K07646; EC 2.7.13.3]
* kdpA (HUN01_09300): potassium-transporting ATPase subunit A [K01546]
* kdpA (HUN01_10835): potassium-transporting ATPase subunit A [K01546]
* kdpB (HUN01_09305): potassium-transporting ATPase subunit KdpB [K01547; EC 7.2.2.6]
* kdpB (HUN01_10840): potassium-transporting ATPase subunit KdpB [K01547; EC 7.2.2.6]
* kdpC (HUN01_09315): K(+)-transporting ATPase subunit C [K01548]
* kdpC (HUN01_10850): K(+)-transporting ATPase subunit C [K01548]
* HUN01_08410: heme A synthase [K02259; EC 1.17.99.9]
* dnaA (HUN01_33465): chromosomal replication initiator protein DnaA [K02313]
* HUN01_10510: two-component sensor histidine kinase [K11328; EC 2.7.13.3]
* HUN01_10505: response regulator transcription factor [K11330]
* HUN01_10485: cobalt transporter [K11327]
* HUN01_10480: efflux RND transporter permease subunit [K11326]
* HUN01_18340: sensor histidine kinase [K11520; EC 2.7.13.3]
* HUN01_18320: response regulator transcription factor [K11521]
* HUN01_11160: metal ABC transporter substrate-binding protein [K11601]
* HUN01_11155: metal ABC transporter ATP-binding protein [K11603; EC 7.2.2.5]
* HUN01_11150: metal ABC transporter permease [K11602]
* HUN01_03765: HAMP domain-containing protein [K07769; EC 2.7.13.3]
* HUN01_24515: response regulator transcription factor [K11332]
* HUN01_21040: histidine kinase [K08479; EC 2.7.13.3]
* HUN01_31530: response regulator transcription factor [K10697]
* HUN01_02205: response regulator [K11329]
* HUN01_20905: response regulator transcription factor [K11329]
* HUN01_22385: D-alanyl-D-alanine dipeptidase [K08641; EC 3.4.13.22]
* HUN01_31925: D-alanyl-D-alanine carboxypeptidase family protein [K07260; EC 3.4.17.14]
* HUN01_15905: ACT domain-containing protein [K00027; EC 1.1.1.38]
* HUN01_29400: fatty acid desaturase [K10255; EC 1.14.19.23, 1.14.19.45]
* HUN01_10250: response regulator transcription factor [K11618]
* HUN01_25360: P-II family nitrogen regulator [K04751]
* glnA (HUN01_29545): type I glutamate--ammonia ligase [K01915; EC 6.3.1.2]
* HUN01_03470: prepilin-type N-terminal cleavage/methylation domain-containing protein [K02650]
* HUN01_07585: hydrogenase small subunit [K23548; EC 1.12.99.6]
* HUN01_07580: nickel-dependent hydrogenase large subunit [K23549; EC 1.12.99.6]
* HUN01_06585: PAS domain S-box protein [K00575; EC 2.1.1.80]
* HUN01_34460: protein-glutamate O-methyltransferase CheR [K00575; EC 2.1.1.80]
* HUN01_17455: PAS domain-containing protein [K13924; EC 2.1.1.80, 3.1.1.61]
* HUN01_21900: purine-binding chemotaxis protein CheW [K03408]
* HUN01_06590: chemotaxis protein CheB [K03412; EC 3.1.1.61, 3.5.1.44]
* HUN01_11145: chemotaxis protein CheB [K03412; EC 3.1.1.61, 3.5.1.44]
* HUN01_21895: HAMP domain-containing protein [K02660]
* HUN01_21910: DUF4388 domain-containing protein [K02657]
* HUN01_11120: response regulator [K02658]
* HUN01_21905: response regulator [K02658]
* HUN01_12315: GAF domain-containing protein [K11525]
* HUN01_24085: GAF domain-containing protein [K11525]
* HUN01_26280: GAF domain-containing protein [K11525]
* HUN01_24080: purine-binding chemotaxis protein CheW [K11524]
* HUN01_26275: purine-binding chemotaxis protein CheW [K11524]
* HUN01_24095: hybrid sensor histidine kinase/response regulator [K11526]
* HUN01_26285: hybrid sensor histidine kinase/response regulator [K11526]
* HUN01_18930: response regulator [K11522]
* HUN01_19425: response regulator [K11522]
* HUN01_24070: response regulator [K11522]
* HUN01_26260: response regulator [K11522]
* HUN01_18925: response regulator [K11523]
* HUN01_24075: response regulator [K11523]
* HUN01_26270: response regulator [K11523]
* HUN01_11615: GAF domain-containing protein [K11354; EC 2.7.13.3]
* HUN01_34435: GAF domain-containing protein [K11354; EC 2.7.13.3]
* HUN01_16120: Crp/Fnr family transcriptional regulator [K10914]
* HUN01_27195: Crp/Fnr family transcriptional regulator [K10914]
* glsA (HUN01_15175): glutaminase A [K01425; EC 3.5.1.2]
* glsA (HUN01_28685): glutaminase A [K01425; EC 3.5.1.2]
* HUN01_16725: GAF domain-containing sensor histidine kinase [K11356; EC 2.7.13.3]
* HUN01_02650: cytochrome ubiquinol oxidase subunit I [K00425; EC 7.1.1.7]
* HUN01_30850: cytochrome ubiquinol oxidase subunit I [K00425; EC 7.1.1.7]
* cydB (HUN01_02645): cytochrome d ubiquinol oxidase subunit II [K00426; EC 7.1.1.7]
* cydB (HUN01_30845): cytochrome d ubiquinol oxidase subunit II [K00426; EC 7.1.1.7]
* HUN01_22590: polysaccharide biosynthesis/export family protein [K01991]
* HUN01_27120: SLBB domain-containing protein [K01991]
* HUN01_22635: low molecular weight phosphotyrosine protein phosphatase [K25307; EC 3.1.3.48]
* wecB (HUN01_19925): UDP-N-acetylglucosamine 2-epimerase (non-hydrolyzing) [K01791; EC 5.1.3.14]
* HUN01_19630: response regulator
* HUN01_22420: response regulator transcription factor
* HUN01_33460: trypsin-like peptidase domain-containing protein
